# Amino acid metabolism > biosynthesis > glutamate family > glutamate-derived amino acids > ornithine

Organism: Magnolia biondii
Source: MapMan bin assignment (PLAZA 5.0)

Amino acid metabolism > biosynthesis > glutamate family > glutamate-derived amino acids > ornithine > N-acetylglutamate-5-phosphate reductase (1):
MBI16_g19905_MAGBIO

Amino acid metabolism > biosynthesis > glutamate family > glutamate-derived amino acids > ornithine > N2-acetylornithine:glutamate acetyltransferase (1):
- MBI14_g24308_MAGBIO

Identifier: 4.1.1.1.1
Parent bin: Amino acid metabolism > biosynthesis > glutamate family > glutamate-derived amino acids
Child terms with annotated genes: Amino acid metabolism > biosynthesis > glutamate family > glutamate-derived amino acids > ornithine > N-acetylglutamate-5-phosphate reductase (1); Amino acid metabolism > biosynthesis > glutamate family > glutamate-derived amino acids > ornithine > N2-acetylornithine:glutamate acetyltransferase (1)
